Organism: Brassica napus
Source: MapMan bin assignment (PLAZA 5.0)

Component KNOLLE (4):
A06p05550 A08p35080 C05p06660 C08p11570

Component NPSN11 (6):
A03p19470, A04p26750, A05p10560, C03p22690, C04p13640, C04p64150

Component SYP71 (12):
A01p42150, A02p31820, A05p39370, A06p21500, A07p07950, A09p18410, A09p53490, C03p69860, C03p69890, C05p42690, C05p58390, C08p36310

Component VAMP721/VAMP722 (20):
A01p21750, A03p18230, A03p18580, A04p25080, A04p25440, A05p12500, A05p12930, A08p36710, A09p67720, A10p03160, C01p27100, C03p21280, C03p21680, C04p16130, C04p17020, C04p62170, C04p62580, C05p02930, C08p01450, C08p52050

MapMan bin: Cell cycle organisation > cytokinesis > cell-plate formation > SNARE cell-plate vesicle fusion complex
Identifier: 13.4.2.3
Parent bin: Cell cycle organisation > cytokinesis > cell-plate formation
Child terms with annotated genes: Cell cycle organisation > cytokinesis > cell-plate formation > SNARE cell-plate vesicle fusion complex > Qa-SNARE component KNOLLE (4); Cell cycle organisation > cytokinesis > cell-plate formation > SNARE cell-plate vesicle fusion complex > Qb-SNARE component NPSN11 (6); Cell cycle organisation > cytokinesis > cell-plate formation > SNARE cell-plate vesicle fusion complex > Qc-SNARE component SYP71 (12); Cell cycle organisation > cytokinesis > cell-plate formation > SNARE cell-plate vesicle fusion complex > R-SNARE component VAMP721/VAMP722 (20)
